Organism: Photobacterium aphoticum. Proteins placed by automatic annotation (unreviewed entries).

Sub-pathway: L-seryl-tRNA(Sec) from L-serine and tRNA(Sec)
Step 1 of 1: serine--tRNA ligase (EC 6.1.1.11). Genes: serS (ABT58_00055, A0A0J1JLJ4)
  tRNA(Sec) + L-serine + ATP = L-seryl-tRNA(Sec) + AMP + diphosphate + H(+) [RHEA:42580]
  tRNA(Ser) + L-serine + ATP = L-seryl-tRNA(Ser) + AMP + diphosphate + H(+) [RHEA:12292]

Pathway: selenocysteinyl-tRNA(Sec) biosynthesis (aminoacyl-trna biosynthesis) in Photobacterium aphoticum.
